Organism: Vibrio aerogenes CECT 7868. Proteins placed by automatic annotation (unreviewed entries).

Sub-pathway: glycine from L-serine
Step 1 of 1: glycine hydroxymethyltransferase (EC 2.1.2.1). Genes: glyA (VA7868_02179, A0A1M5Z1F3)
  (6R)-5,10-methylene-5,6,7,8-tetrahydrofolate + glycine + H2O = (6S)-5,6,7,8-tetrahydrofolate + L-serine [RHEA:15481]

Pathway: glycine biosynthesis (amino-acid biosynthesis) in Vibrio aerogenes CECT 7868.
